# Amphetamine addiction - Mustela putorius furo (domestic ferret)
KEGG pathway mpuf05031
Organism: Mustela putorius furo (domestic ferret) (Eukaryotes > Animals > Mammals > Carnivora)
Genes are placed on KEGG's reference pathway by orthology. The organism may not use every step.
Class: Human Diseases > Substance dependence

Amphetamine is a psychostimulant drug that exerts persistent addictive effects. Most addictive drugs increase extracellular concentrations of dopamine (DA) in nucleus accumbens (NAc) and medial prefrontal cortex (mPFC), projection areas of mesocorticolimbic DA neurons and key components of the "brain reward circuit". Amphetamine achieves this elevation in extracellular levels of DA by promoting efflux from synaptic terminals. Acute administration of amphetamine induces phosphorylation of cAMP response element-binding protein (CREB) and expression of a number of immediate early genes (IEGs), such as c-fos. The IEGs is likely to initiate downstream molecular events, which may have important roles in the induction and maintenance of addictive states. Chronic exposure to amphetamine induces a unique transcription factor delta FosB, which plays an essential role in long-term adaptive changes in the brain.

[Interactions and regulation (reference wiring, genes placed by orthology)]
  Dopamine activates DRD1.
  Amfetamine (INN) inhibits MAOB/101673386 [MAO].
  PRKCA/PRKCB/PRKCG activates SLC6A3.
  SLC6A3 binds STX1A.
  L-Glutamate activates GRIN1 group (GRIN1, GRIN2A, GRIN2B, GRIN2C, GRIN2D, GRIN3A, GRIN3B) and GRIA1 group (GRIA1, GRIA2, GRIA3, GRIA4).
  Calcium cation binds CALM3 group (CALM3, CALML4, CALM2, CALML6, CALM1, 101681170 [CALM], 101681446 [CALM]).
  CALM3 group activates CAMK2D group (CAMK2D, CAMK2G, CAMK2A, CAMK2B, CAMK4).
  CAMK2D group activates CREB1 group (CREB1, ATF2, ATF4, CREB3L3, CREB3, CREB3L4, CREB3L1, CREB3L2, CREB5, ATF6B, 101694124 [ATF4]).
  CREB1 group induces expression of PDYN, ARC and FOS.
  Amfetamine (INN) activates TH.
  Amfetamine (INN) activates CAMK2G group (CAMK2D, CAMK2G, CAMK2A, CAMK2B).
  CAMK2G group activates SLC6A3.
  DRD1 activates GNAS/106003427 [GNAS].
  GNAS/106003427 [GNAS] activates ADCY5.
  ADCY5 activates 3',5'-Cyclic AMP.
  3',5'-Cyclic AMP activates PRKACA/PRKACB.
  PRKACA/PRKACB activates GRIA1 group, GRIN1 group and CACNA1C/CACNA1D by phosphorylation.
  PPP1R1B inhibits PPP1CC/PPP1CB/PPP1CA.
  PPP1CC/PPP1CB/PPP1CA inhibits CREB1 group by dephosphorylation.
  CALM3 group activates PPP3CC group (PPP3CC, PPP3CB, PPP3CA, PPP3R2, PPP3R1).
  CREB1 group induces expression of FOSB.
  FOSB binds JUN, SIRT1 and HDAC2/HDAC1.
  FOSB represses expression of FOS.
  SIRT1 represses expression of FOS.
  HDAC2/HDAC1 represses expression of FOS.

[Genes]
  101673386: uncharacterized protein LOC101673386 [K00274; EC 1.4.3.4]
  MAOB (101680167): amine oxidase [flavin-containing] B [K00274; EC 1.4.3.4]
  TH (101682802): tyrosine 3-monooxygenase [K00501; EC 1.14.16.2]
  DDC (101690389): aromatic-L-amino-acid decarboxylase [K01593; EC 4.1.1.28, 4.1.1.105]
  CALM3 (101674862): calmodulin [K02183]
  CALML4 (101674924): LOW QUALITY PROTEIN: calmodulin-like protein 4 [K02183]
  101681170: calmodulin-like [K02183]
  101681446: calmodulin-like protein 3 [K02183]
  CALM2 (101683659): calmodulin [K02183]
  CALML6 (101688912): calmodulin-like protein 6 isoform X1 [K02183]
  CALM1 (101691254): calmodulin [K02183]
  PRKCA (101679339): protein kinase C alpha type isoform X1 [K02677; EC 2.7.11.13]
  DRD1 (101685627): D(1A) dopamine receptor [K04144]
  PRKACA (101681986): cAMP-dependent protein kinase catalytic subunit alpha isoform X1 [K04345; EC 2.7.11.11]
  PRKACB (101692436): cAMP-dependent protein kinase catalytic subunit beta isoform X1 [K04345; EC 2.7.11.11]
  PPP3CC (101675854): serine/threonine-protein phosphatase 2B catalytic subunit gamma isoform isoform X1 [K04348; EC 3.1.3.16]
  PPP3CB (101675984): serine/threonine-protein phosphatase 2B catalytic subunit beta isoform isoform X1 [K04348; EC 3.1.3.16]
  PPP3CA (101682554): serine/threonine-protein phosphatase 2B catalytic subunit alpha isoform isoform X1 [K04348; EC 3.1.3.16]
  ATF4 (101680524): cyclic AMP-dependent transcription factor ATF-4 [K04374]
  101694124: cyclic AMP-dependent transcription factor ATF-4 [K04374]
  FOS (101685236): proto-oncogene c-Fos [K04379]
  JUN (101680348): transcription factor AP-1 [K04448]
  ATF2 (101690544): cyclic AMP-dependent transcription factor ATF-2 isoform X1 [K04450]
  CAMK2D (101670702): calcium/calmodulin-dependent protein kinase type II subunit delta isoform X1 [K04515; EC 2.7.11.17]
  CAMK2G (101681123): calcium/calmodulin-dependent protein kinase type II subunit gamma isoform X1 [K04515; EC 2.7.11.17]
  CAMK2A (101682911): calcium/calmodulin-dependent protein kinase type II subunit alpha isoform X1 [K04515; EC 2.7.11.17]
  CAMK2B (101684734): calcium/calmodulin-dependent protein kinase type II subunit beta isoform X2 [K04515; EC 2.7.11.17]
  STX1A (101682413): syntaxin-1A [K04560]
  GNAS (101694142): guanine nucleotide-binding protein G(s) subunit alpha [K04632]
  106003427: guanine nucleotide-binding protein G(s) subunit alpha [K04632]
  CACNA1C (101679746): voltage-dependent L-type calcium channel subunit alpha-1C isoform X10 [K04850]
  CACNA1D (101669870): voltage-dependent L-type calcium channel subunit alpha-1D isoform X1 [K04851]
  SLC6A3 (101689277): sodium-dependent dopamine transporter [K05036]
  GRIA1 (101691708): glutamate receptor 1 isoform X1 [K05197]
  GRIA2 (101694457): glutamate receptor 2 isoform X5 [K05198]
  GRIA3 (101674543): glutamate receptor 3 isoform X1 [K05199]
  GRIA4 (101684476): glutamate receptor 4 isoform X1 [K05200]
  GRIN1 (101683487): glutamate receptor ionotropic, NMDA 1 isoform X1 [K05208]
  GRIN2A (101672107): glutamate receptor ionotropic, NMDA 2A isoform X1 [K05209]
  GRIN2B (101683074): glutamate receptor ionotropic, NMDA 2B [K05210]
  GRIN2C (101674678): glutamate receptor ionotropic, NMDA 2C [K05211]
  GRIN2D (101691917): glutamate receptor ionotropic, NMDA 2D [K05212]
  GRIN3A (101675686): glutamate receptor ionotropic, NMDA 3A isoform X1 [K05213]
  GRIN3B (101678250): glutamate receptor ionotropic, NMDA 3B [K05214]
  CAMK4 (101677801): calcium/calmodulin-dependent protein kinase type IV [K05869; EC 2.7.11.17]
  CREB1 (101677618): cyclic AMP-responsive element-binding protein 1 isoform X1 [K05870]
  HDAC2 (101680954): histone deacetylase 2 isoform X2 [K06067; EC 3.5.1.98]
  HDAC1 (101681953): histone deacetylase 1 [K06067; EC 3.5.1.98]
  PPP3R2 (101675380): calcineurin subunit B type 2 [K06268]
  PPP3R1 (101688800): calcineurin subunit B type 1 [K06268]
  PPP1CC (101670225): serine/threonine-protein phosphatase PP1-gamma catalytic subunit [K06269; EC 3.1.3.16]
  PPP1CB (101678969): serine/threonine-protein phosphatase PP1-beta catalytic subunit [K06269; EC 3.1.3.16]
  PPP1CA (101694049): serine/threonine-protein phosphatase PP1-alpha catalytic subunit [K06269; EC 3.1.3.16]
  ADCY5 (101673819): adenylate cyclase type 5 [K08045; EC 4.6.1.1]
  SLC18A2 (101671502): synaptic vesicular amine transporter [K08155]
  SLC18A1 (101691449): chromaffin granule amine transporter [K08155]
  FOSB (101690998): protein fosB isoform X1 [K09029]
  CREB5 (101677234): cyclic AMP-responsive element-binding protein 5 [K09047]
  CREB3L3 (101679245): cyclic AMP-responsive element-binding protein 3-like protein 3 isoform X1 [K09048]
  CREB3 (101681981): cyclic AMP-responsive element-binding protein 3 [K09048]
  CREB3L4 (101684712): cyclic AMP-responsive element-binding protein 3-like protein 4 isoform X1 [K09048]
  CREB3L1 (101685244): cyclic AMP-responsive element-binding protein 3-like protein 1 [K09048]
  CREB3L2 (101688320): cyclic AMP-responsive element-binding protein 3-like protein 2 isoform X2 [K09048]
  ATF6B (101688202): cyclic AMP-dependent transcription factor ATF-6 beta [K09049]
  SIRT1 (101685196): NAD-dependent protein deacetylase sirtuin-1 [K11411; EC 2.3.1.286]
  PPP1R1B (101671775): protein phosphatase 1 regulatory subunit 1B [K15494]
  PDYN (101676977): proenkephalin-B [K15840]
  ARC (101690045): activity-regulated cytoskeleton-associated protein [K15867]
  PRKCB (101680372): protein kinase C beta type isoform X1 [K19662; EC 2.7.11.13]
  PRKCG (101671536): protein kinase C gamma type [K19663; EC 2.7.11.13]
